Multi-process regulation > TOR (Target Of Rapamycin) signalling > TORC complex > regulatory component RAPTOR
Punica granatum, MapMan bin assignment (PLAZA 5.0)

Identifier: 27.10.1.2
Parent bin: Multi-process regulation > TOR (Target Of Rapamycin) signalling > TORC complex

Genes assigned to this bin (1):
- PGR004G0247
